Purine nucleoside salvage in Agrobacterium tumefaciens str. B6

Class: Purine metabolism. Proteins placed by automatic annotation (unreviewed entries).

Other members. Genes: punA (AGR4A_Cc30075, A0A822UWV7)
